Fatty acid biosynthesis in Salegentibacter salinarum

Class: Lipid metabolism. Proteins placed by automatic annotation (unreviewed entries).

Member: beta-ketoacyl-[acyl-carrier-protein] synthase III (EC 2.3.1.180). Genes: fabH (APR41_16260, A0A2N0TX72), fabH (APR41_01550, A0A2N0U3W6)
  malonyl-[ACP] + acetyl-CoA + H(+) = 3-oxobutanoyl-[ACP] + CO2 + CoA [RHEA:12080]
Member: 3-oxoacyl-[acyl-carrier-protein] reductase (EC 1.1.1.100). Genes: APR41_09970 (A0A2N0TMZ5)
  a (3R)-hydroxyacyl-[ACP] + NADP(+) = a 3-oxoacyl-[ACP] + NADPH + H(+) [RHEA:17397]
Member: beta-ketoacyl-[acyl-carrier-protein] synthase I (EC 2.3.1.41); beta-ketoacyl-[acyl-carrier-protein] synthase II (EC 2.3.1.179). Genes: APR41_00715 (A0A2N0U4I3)
  a fatty acyl-[ACP] + malonyl-[ACP] + H(+) = a 3-oxoacyl-[ACP] + holo-[ACP] + CO2 [RHEA:22836]
  (9Z)-hexadecenoyl-[ACP] + malonyl-[ACP] + H(+) = 3-oxo-(11Z)-octadecenoyl-[ACP] + holo-[ACP] + CO2 [RHEA:55040]
Other members. Genes: acpP (APR41_09625, A0A2N0TMT3), acpP (APR41_00720, A0A2N0U3F2), APR41_01555 (A0A2N0U493)
